Protein lipoylation via endogenous pathway in Thiocapsa marina 5811

Class: Protein modification. Proteins placed by automatic annotation (unreviewed entries).

Sub-pathway: protein N(6)-(lipoyl)lysine from octanoyl-[acyl-carrier-protein]
Step 1 of 2: lipoyl(octanoyl) transferase (EC 2.3.1.181). Genes: lipB (ThimaDRAFT_3997, F9UGE4)
  octanoyl-[ACP] + L-lysyl-[protein] = N(6)-octanoyl-L-lysyl-[protein] + holo-[ACP] + H(+) [RHEA:17665]
Step 2 of 2: lipoyl synthase (EC 2.8.1.8). Genes: lipA (ThimaDRAFT_1124, F9U7P8)
  [[Fe-S] cluster scaffold protein carrying a second [4Fe-4S](2+) cluster] + N(6)-octanoyl-L-lysyl-[protein] + 2 oxidized [2Fe-2S]-[ferredoxin] + 2 S-adenosyl-L-methionine + 4 H(+) = [[Fe-S] cluster scaffold protein] + N(6)-[(R)-dihydrolipoyl]-L-lysyl-[protein] + 4 Fe(3+) + 2 hydrogen sulfide + 2 5'-deoxyadenosine + 2 L-methionine + 2 reduced [2Fe-2S]-[ferredoxin] [RHEA:16585]
